Organism: Drosophila ananassae. Proteins placed by automatic annotation (unreviewed entries).

Other members. Genes: Dana\GF15328 (GF15328, B3MJP4)

Pathway: menaquinone biosynthesis (quinol/quinone metabolism) in Drosophila ananassae.
